One subsystem of Aliivibrio_sp__A17_bc61__testmultiplegenomes_RAST_fbamodel_SEED_model (TheMEMOLab/SalmonMicrobialGenomeAtlas_SMGA), a genome-scale metabolic model of Aliivibrio sp.: 5 reactions and 4 genes.
The model file names no subsystems; reactions are grouped by the subsystem or pathway that their identifiers have in BiGG, VMH, KEGG or MetaCyc, so a group may be only a fragment of its pathway.

1. 1,4-dihydroxy-2-naphthoate octaprenyltransferase, EC 2.5.1.74
   1-4-Dihydroxy-2-naphthoate + Farnesylfarnesylgeraniol => CO2 + PPi + 2-Demethylmenaquinol 8  (cytosol_0)
   Genes: Aliivibrio_sp._A17_bc61__testmultiplegenomes.RAST.CDS.2540

2. S-adenosylmethione:2-demthylmenaquinole methyltransferase (menaquinone 8), EC 2.1.1.163
   S-Adenosyl-L-methionine + 2-Demethylmenaquinol 8 <=> S-Adenosyl-homocysteine + H+ + Menaquinol 8  (cytosol_0)
   Genes: Aliivibrio_sp._A17_bc61__testmultiplegenomes.RAST.CDS.2366

3. 5 demethylubiquinone 8 methyltransferase, EC 2.1.1.64
   S-Adenosyl-L-methionine + 2-Octaprenyl-3-methyl-5-hydroxy-6-methoxy-1,4-benzoquinol <=> S-Adenosyl-homocysteine + H+ + Ubiquinol-8  (cytosol_0)
   Genes: Aliivibrio_sp._A17_bc61__testmultiplegenomes.RAST.CDS.893

4. 2-Octaprenyl-6-methoxy-benzoquinol methylase, EC 2.1.1.201
   S-Adenosyl-L-methionine + 2-Octaprenyl-6-methoxy-1,4-benzoquinol <=> S-Adenosyl-homocysteine + H+ + 2-Octaprenyl3-methyl-6-methoxy- 1,4-benzoquinol  (cytosol_0)
   Genes: Aliivibrio_sp._A17_bc61__testmultiplegenomes.RAST.CDS.2366

5. GTP 7,8-8,9-dihydrolase, EC 3.5.4.16
   H2O + GTP => Formate + H+ + 7,8-Dihydroneopterin 3'-triphosphate  (cytosol_0)
   Genes: Aliivibrio_sp._A17_bc61__testmultiplegenomes.RAST.CDS.1357

Genes: Aliivibrio_sp._A17_bc61__testmultiplegenomes.RAST.CDS.2540, Aliivibrio_sp._A17_bc61__testmultiplegenomes.RAST.CDS.893, Aliivibrio_sp._A17_bc61__testmultiplegenomes.RAST.CDS.1357, Aliivibrio_sp._A17_bc61__testmultiplegenomes.RAST.CDS.2366

Subsystem: superpathway of chorismate metabolism